Glutathione biosynthesis in Vibrio proteolyticus NBRC 13287

Class: Sulfur metabolism. Proteins placed by automatic annotation (unreviewed entries).

Sub-pathway: glutathione from L-cysteine and L-glutamate
Step 1 of 2: glutamate--cysteine ligase (EC 6.3.2.2). Genes: gshA (VPR01S_09_01740, U3BDI0)
  L-cysteine + L-glutamate + ATP = gamma-L-glutamyl-L-cysteine + ADP + phosphate + H(+) [RHEA:13285]
Step 2 of 2: glutathione synthase (EC 6.3.2.3). Genes: gshB (VPR01S_04_00070, U3BIB4)
  gamma-L-glutamyl-L-cysteine + glycine + ATP = glutathione + ADP + phosphate + H(+) [RHEA:13557]
